Pathway: RNA degradation - Sulfobacillus thermotolerans
KEGG pathway sthr03018
Organism: Sulfobacillus thermotolerans (Prokaryotes > Bacteria > Clostridia > Sulfobacillus)
Genes are placed on KEGG's reference pathway by orthology. The organism may not use every step.
Class: Genetic Information Processing > Folding, sorting and degradation

Genes:
  BXT84_02935: phosphopyruvate hydratase [K01689; EC 4.2.1.11]
  BXT84_06940: polyribonucleotide nucleotidyltransferase [K00962; EC 2.7.7.8]
  BXT84_02955: ribonuclease R [K12573; EC 3.1.13.1]
  BXT84_07240: RNA helicase [K05592; EC 5.6.2.7]
  BXT84_02815: hypothetical protein [K03654; EC 5.6.2.4]
  BXT84_13075: transcription termination factor Rho [K03628]
  BXT84_02100: hypothetical protein [K12574; EC 3.1.-.-]
  BXT84_13280: hypothetical protein [K12574; EC 3.1.-.-]
  BXT84_11530: molecular chaperone DnaK [K04043]
  BXT84_08625: chaperonin GroL [K04077; EC 5.6.1.7]
  BXT84_05925: hypothetical protein [K03666]
  BXT84_13510: polyphosphate kinase 2 [K22468; EC 2.7.4.34]
